Path2Models BMID000000141690: Biosynthesis of ansamycins
Organism: Photorhabdus luminescens subsp. laumondii (strain TT01)
1 reaction and 1 gene.
The model assigns no subsystems; reactions are grouped by the KEGG pathway of their KEGG reaction, so a group may be only a fragment of its pathway. Arrows are two-way because the pipeline did not curate directions.

1. sedoheptulose-7-phosphate:D-glyceraldehyde-3-phosphate glycolaldehydetransferase (MNXR60191_i), EC 2.2.1.-, 2.2.1.1
   sedoheptulose 7-phosphate(2-) + 1-deoxy-1-imino-D-erythrose 4-phosphate ⇌ 3-amino-3-deoxy-D-fructose 6-phosphate + D-ribose 5-phosphate  (intracellular)
   Genes: plu0946
   KEGG R06590